TRNA-queuosine biosynthesis in Gluconacetobacter diazotrophicus PA1 5

Class: tRNA modification. Proteins placed by automatic annotation (unreviewed entries).

Member: preQ1 synthase (EC 1.7.1.13). Genes: queF (GDI0698, A9H9B4)
  7-aminomethyl-7-carbaguanine + 2 NADP(+) = 7-cyano-7-carbaguanine + 2 NADPH + 3 H(+) [RHEA:13409]
Member: epoxyqueuosine reductase (EC 1.17.99.6). Genes: queG (GDI0878, A9HBJ5)
  epoxyqueuosine(34) in tRNA + AH2 = queuosine(34) in tRNA + A + H2O [RHEA:32159]
